Prephenate biosynthesis in Paraburkholderia rhizosphaerae

Class: Metabolic intermediate biosynthesis. Proteins placed by automatic annotation (unreviewed entries).

Sub-pathway: prephenate from chorismate
Step 1 of 1: chorismate mutase (EC 5.4.99.5). Genes: BX592_12594 (A0A4R8LEA5), BX592_11380 (A0A4R8LM79)
  chorismate = prephenate [RHEA:13897]
Step 1 of 1: chorismate mutase (EC 5.4.99.5); prephenate dehydratase (EC 4.2.1.51). Genes: BX592_11319 (A0A4R8LM65)
  chorismate = prephenate [RHEA:13897]
  prephenate + H(+) = 3-phenylpyruvate + CO2 + H2O [RHEA:21648]
